A KEGG organism pathway
Organism: Rhodomicrobium vannielii (Prokaryotes > Bacteria > Alphaproteobacteria > Rhodomicrobium)
The steps and any description are KEGG's general ones. This genome's genes are matched to them by orthology.

Reactions:
* di-trans,poly-cis-Undecaprenyl diphosphate => di-trans,poly-cis-Undecaprenyl phosphate. di-trans,poly-cis-Undecaprenyl diphosphate + H2O <=> di-trans,poly-cis-Undecaprenyl phosphate + Orthophosphate (R05627, EC 3.6.1.27). Catalysed by undecaprenyl-diphosphatase: Rvan_3491.

Name of this pathway: Teichoic acid biosynthesis - Rhodomicrobium vannielii
KEGG pathway rva00552
Class: Metabolism > Glycan biosynthesis and metabolism

Teichoic acids (TAs) are a class of cell surface glycopolymers found in the cell wall of Gram-positive bacteria. They are anionic polymers consisting of glycerol phosphate (GroP) or ribitol phosphate (RboP) repeat units linked by phosphodiester bonds. There are two types of teichoic acids: wall teichoic acid (WTA), which is attached to peptidoglycan by a disaccharide linkage unit, and lipoteichoic acid (LTA), which is attached to the plasma membrane by the Glc-DAG anchor. The repat units of both WTA and LTA may further be modified by glycosyl residues and/or D-alanine esters, generating structural variations.
